Organism: Sphingomonas jinjuensis. Proteins placed by automatic annotation (unreviewed entries).

Member: L-erythrulose-1-phosphate isomerase (EC 5.3.1.33). Genes: GGQ80_000115 (A0A840F350)
  L-erythrulose 1-phosphate = D-erythrulose 4-phosphate [RHEA:49588]

Pathway: erythritol degradation (carbohydrate metabolism) in Sphingomonas jinjuensis.
